Organism: Beta vulgaris subsp. vulgaris
Source: MapMan bin assignment (MapMan store resource 534)

Myosin adaptor protein (1):
bv8_185280_aakm

Regulatory protein (1):
bv_006140_okpf

Partitioning factor (2):
bv3_064850_sejw bv5_118290_jpxi

MapMan bin: Cell division > plastid division > plastid separation
Identifier: 13.5.4
Parent bin: Cell division > plastid division
Child terms with annotated genes: Cell division > plastid division > plastid separation > myosin adaptor protein (CLMP) (1); Cell division > plastid division > plastid separation > regulatory protein (CRL) (1); Cell division > plastid division > plastid separation > plastid-nucleoid partitioning factor (YLMG1) (2)
